Organism: Selaginella moellendorffii
Source: MapMan bin assignment (PLAZA 5.0)

Genes assigned to this bin (4):
SMO301G0009, SMO118G0490, SMO367G0503, SMO358G0520

MapMan bin: Vesicle trafficking > post-Golgi trafficking > target membrane fusion > membrane fusion complexes > R-type SNARE longin components > VAMP7-group component
Identifier: 22.3.5.1.5.1
Parent bin: Vesicle trafficking > post-Golgi trafficking > target membrane fusion > membrane fusion complexes > R-type SNARE longin components
